Mitosis

Organism: Pinus taeda
Source: Plant Reactome R-PTA-9640713; GO: mitotic cell cycle (GO:0000278)

Inferred computationally, by protein orthology, from the curated rice pathway; names of forms and residue numbers follow that pathway's proteins.

Parent pathway: Cell cycle
Child pathways:
- G1 phase (followed by: G1/S transition)
- G1/S transition (followed by: S phase)
- S phase

Members (sub-pathways included) (95): PITA_000000231-RA, PITA_000001460-RA, PITA_000001461-RA, PITA_000001464-RA, PITA_000002014-RA, PITA_000002821-RA, PITA_000002822-RA, PITA_000003381-RA, PITA_000004680-RA, PITA_000004744-RA, PITA_000004747-RA, PITA_000007088-RA, PITA_000008134-RA, PITA_000009604-RA, PITA_000009605-RA, PITA_000009720-RA, PITA_000009723-RA, PITA_000010069-RA, PITA_000011498-RA, PITA_000012636-RA, PITA_000013724-RA, PITA_000014288-RA, PITA_000014357-RA, PITA_000015154-RA, PITA_000016708-RA, PITA_000016848-RA, PITA_000017892-RA, PITA_000017905-RA, PITA_000018371-RA, PITA_000018950-RA, PITA_000020705-RA, PITA_000021219-RA, PITA_000023404-RA, PITA_000023488-RA, PITA_000025542-RA, PITA_000026674-RA, PITA_000027350-RA, PITA_000028957-RA, PITA_000029749-RA, PITA_000031309-RA, PITA_000031402-RA, PITA_000032402-RA, PITA_000032978-RA, PITA_000034930-RA, PITA_000038565-RA, PITA_000040562-RA, PITA_000041156-RA, PITA_000041822-RA, PITA_000043419-RA, PITA_000044620-RA, PITA_000045645-RA, PITA_000046899-RA, PITA_000047910-RA, PITA_000048062-RA, PITA_000048254-RA, PITA_000048440-RA, PITA_000048766-RA, PITA_000049157-RA, PITA_000049266-RA, PITA_000049643-RA, PITA_000050098-RA, PITA_000050899-RA, PITA_000053266-RA, PITA_000053938-RA, PITA_000055229-RA, PITA_000058001-RA, PITA_000058379-RA, PITA_000058665-RA, PITA_000058719-RA, PITA_000059333-RA, PITA_000063681-RA, PITA_000063689-RA, PITA_000066258-RA, PITA_000066259-RA, PITA_000066490-RA, PITA_000067326-RA, PITA_000070458-RA, PITA_000071342-RA, PITA_000071397-RA, PITA_000071678-RA, PITA_000073359-RA, PITA_000073603-RA, PITA_000076437-RA, PITA_000076985-RA, PITA_000077675-RA, PITA_000079907-RA, PITA_000081749-RA, PITA_000082194-RA, PITA_000086012-RA, PITA_000087678-RA, PITA_000087698-RA, PITA_000089881-RA, PITA_000093582-RA, PITA_000094136-RA, PITA_000096327-RA